MapMan bin: Protein translocation > chloroplast > inner envelope TIC translocation system > AAA-ATPase motor complex > malate dehydrogenase component
Species: Physcomitrium patens
Database: MapMan bin assignment (PLAZA 5.0)
Identifier: 23.1.3.4.3
Parent bin: Protein translocation > chloroplast > inner envelope TIC translocation system > AAA-ATPase motor complex

Genes assigned to this bin (2):
- LOC112294408 (malate dehydrogenase, chloroplastic)
- Pp3c14_9020
